Nucleotide salvage pathway in Actinomyces gerencseriae DSM 6844
Subsystem of AGORA2 Actinomyces gerencseriae DSM 6844, a genome-scale metabolic model of Actinomyces gerencseriae DSM 6844, version 2.01. It holds 4 reactions and 4 genes.

1. Adenine Phosphoribosyltransferase, EC 2.4.2.7, 2.4.2.8
   Adenine + 5-Phospho-alpha-D-ribose 1-diphosphate -> AMP + Diphosphate  (cytosol)
   Genes: G448_RS0105515

2. Guanine Phosphoribosyltransferase, EC 2.4.2.22, 2.4.2.7, 2.4.2.8
   Guanine + 5-Phospho-alpha-D-ribose 1-diphosphate -> GMP + Diphosphate  (cytosol)
   Genes: G448_RS0107395

3. Hypoxanthine Phosphoribosyltransferase (Hypoxanthine), EC 2.4.2.8
   Hypoxanthine + 5-Phospho-alpha-D-ribose 1-diphosphate -> IMP + Diphosphate  (cytosol)
   Genes: G448_RS0107395

4. uracil phosphoribosyltransferase, EC 2.4.2.9
   5-Phospho-alpha-D-ribose 1-diphosphate + uracil -> Diphosphate + UMP  (cytosol)
   Genes: G448_RS0105335 and (G448_RS0108950 or G448_RS0105335)